Pathway: Citrate cycle (TCA cycle) - Pantoea eucalypti
KEGG pathway pey00020
Organism: Pantoea eucalypti (Prokaryotes > Bacteria > Enterobacteria > Pantoea)
The steps and any description are KEGG's general ones. This genome's genes are matched to them by orthology.
Class: Metabolism > Carbohydrate metabolism

The citrate cycle (TCA cycle, Krebs cycle) is an important aerobic pathway for the final steps of the oxidation of carbohydrates and fatty acids. The cycle starts with acetyl-CoA, the activated form of acetate, derived from glycolysis and pyruvate oxidation for carbohydrates and from beta oxidation of fatty acids. The two-carbon acetyl group in acetyl-CoA is transferred to the four-carbon compound of oxaloacetate to form the six-carbon compound of citrate. In a series of reactions two carbons in citrate are oxidized to CO2 and the reaction pathway supplies NADH for use in the oxidative phosphorylation and other metabolic processes. The pathway also supplies important precursor metabolites including 2-oxoglutarate. At the end of the cycle the remaining four-carbon part is transformed back to oxaloacetate. According to the genome sequence data, many organisms seem to lack genes for the full cycle, but contain genes for specific segments.

Citrate cycle (TCA cycle, Krebs cycle) (module M00009, complete in this genome)
Step 1: Acetyl-CoA + Oxaloacetate <=> Citrate. Citrate + CoA <=> Acetyl-CoA + H2O + Oxaloacetate (R00351, EC 2.3.3.1). Catalysed by citrate synthase: EE896_13835.
Step 2: Citrate <=> Isocitrate. Citrate <=> cis-Aconitate + H2O (R01325, EC 4.2.1.3). Catalysed by aconitate hydratase: acnA (EE896_08950); aconitate hydratase 2 / 2-methylisocitrate dehydratase: acnB (EE896_15815). Then: Isocitrate <=> cis-Aconitate + H2O (R01900, EC 4.2.1.3). Catalysed by aconitate hydratase: acnA; aconitate hydratase 2 / 2-methylisocitrate dehydratase: acnB. Alternatively: Citrate <=> Isocitrate (R01324, EC 4.2.1.3). Catalysed by aconitate hydratase: acnA; aconitate hydratase 2 / 2-methylisocitrate dehydratase: acnB.
Step 3: Isocitrate => 2-Oxoglutarate. Isocitrate + NADP+ <=> Oxalosuccinate + NADPH + H+ (R01899, EC 1.1.1.42). Catalysed by isocitrate dehydrogenase: EE896_11935. Then: Oxalosuccinate <=> 2-Oxoglutarate + CO2 (R00268, EC 1.1.1.42). Catalysed by isocitrate dehydrogenase: EE896_11935. Alternatively: Isocitrate + NADP+ <=> 2-Oxoglutarate + CO2 + NADPH + H+ (R00267, EC 1.1.1.42). Catalysed by isocitrate dehydrogenase: EE896_11935.
Step 4: 2-Oxoglutarate + Enzyme N6-(lipoyl)lysine => [Dihydrolipoyllysine-residue succinyltransferase] S-succinyldihydrolipoyllysine. 2-Oxoglutarate + Thiamin diphosphate <=> 3-Carboxy-1-hydroxypropyl-ThPP + CO2 (R00621, EC 1.2.4.2). Catalysed by 2-oxoglutarate dehydrogenase E1 component: sucA (EE896_13810). Then: 3-Carboxy-1-hydroxypropyl-ThPP + Enzyme N6-(lipoyl)lysine <=> [Dihydrolipoyllysine-residue succinyltransferase] S-succinyldihydrolipoyllysine + Thiamin diphosphate (R03316, EC 1.2.4.2). Catalysed by 2-oxoglutarate dehydrogenase E1 component: sucA. Alternatively: 2-Oxoglutarate + Enzyme N6-(lipoyl)lysine <=> [Dihydrolipoyllysine-residue succinyltransferase] S-succinyldihydrolipoyllysine + CO2 (R01700, EC 1.2.4.2). Catalysed by 2-oxoglutarate dehydrogenase E1 component: sucA.
Step 5: [Dihydrolipoyllysine-residue succinyltransferase] S-succinyldihydrolipoyllysine <=> Succinyl-CoA + Enzyme N6-(dihydrolipoyl)lysine. Succinyl-CoA + Enzyme N6-(dihydrolipoyl)lysine <=> CoA + [Dihydrolipoyllysine-residue succinyltransferase] S-succinyldihydrolipoyllysine (R02570, EC 2.3.1.61). Catalysed by 2-oxoglutarate dehydrogenase E2 component (dihydrolipoamide succinyltransferase): odhB (EE896_13805).
Step 6: Enzyme N6-(dihydrolipoyl)lysine <=> Enzyme N6-(lipoyl)lysine. Enzyme N6-(dihydrolipoyl)lysine + NAD+ <=> Enzyme N6-(lipoyl)lysine + NADH + H+ (R07618, EC 1.8.1.4). Catalysed by dihydrolipoyl dehydrogenase: lpdA (EE896_15845).
Step 7: Succinyl-CoA <=> Succinate. ATP + Succinate + CoA <=> ADP + Orthophosphate + Succinyl-CoA (R00405, EC 6.2.1.5). Catalysed by succinyl-CoA synthetase alpha subunit: sucD (EE896_13795); succinyl-CoA synthetase beta subunit: sucC (EE896_13800).
Step 8: Succinate <=> Fumarate. Quinone + Succinate <=> Hydroquinone + Fumarate (R02164, EC 1.3.5.1). Catalysed by succinate dehydrogenase flavoprotein subunit: sdhA (EE896_13820); succinate dehydrogenase iron-sulfur subunit: sdhB (EE896_13815); succinate dehydrogenase cytochrome b subunit: sdhC (EE896_13830); succinate dehydrogenase membrane anchor subunit: sdhD (EE896_13825).
Step 9: Fumarate <=> (S)-Malate. (S)-Malate <=> Fumarate + H2O (R01082, EC 4.2.1.2). Catalysed by fumarate hydratase, class I: EE896_20675; fumarate hydratase, class II: fumC (EE896_10040).
Step 10: (S)-Malate => Oxaloacetate. (S)-Malate + NAD+ <=> Oxaloacetate + NADH + H+ (R00342, EC 1.1.1.37). Catalysed by malate dehydrogenase: mdh (EE896_02520). Alternatively: (S)-Malate + Quinone <=> Oxaloacetate + Hydroquinone (R00361, EC 1.1.5.4). Catalysed by malate dehydrogenase (quinone): mqo (EE896_20705), mqo (EE896_01100).

Pyruvate oxidation, pyruvate => acetyl-CoA (module M00307, complete in this genome)
Step 1: Pyruvate + Thiamin diphosphate => 2-(alpha-Hydroxyethyl)thiamine diphosphate. Pyruvate + Thiamin diphosphate <=> 2-(alpha-Hydroxyethyl)thiamine diphosphate + CO2 (R00014, EC 1.2.4.1). Catalysed by pyruvate dehydrogenase E1 component: aceE (EE896_15855).
Step 2: 2-(alpha-Hydroxyethyl)thiamine diphosphate + Enzyme N6-(lipoyl)lysine <=> [Dihydrolipoyllysine-residue acetyltransferase] S-acetyldihydrolipoyllysine + Thiamin diphosphate (R03270, EC 1.2.4.1). Catalysed by pyruvate dehydrogenase E1 component: aceE.
Step 3: [Dihydrolipoyllysine-residue acetyltransferase] S-acetyldihydrolipoyllysine <=> Acetyl-CoA + Enzyme N6-(dihydrolipoyl)lysine. Acetyl-CoA + Enzyme N6-(dihydrolipoyl)lysine <=> CoA + [Dihydrolipoyllysine-residue acetyltransferase] S-acetyldihydrolipoyllysine (R02569, EC 2.3.1.12). Catalysed by pyruvate dehydrogenase E2 component (dihydrolipoyllysine-residue acetyltransferase): aceF (EE896_15850).
  Alternative to steps 1-3: Pyruvate => Acetyl-CoA. Pyruvate + CoA + NAD+ <=> Acetyl-CoA + CO2 + NADH + H+ (R00209, EC 1.2.1.104). Catalysed by pyruvate dehydrogenase E1 component: aceE; dihydrolipoyl dehydrogenase: lpdA; pyruvate dehydrogenase E2 component (dihydrolipoyllysine-residue acetyltransferase): aceF.
Step 4: Enzyme N6-(dihydrolipoyl)lysine <=> Enzyme N6-(lipoyl)lysine. Reaction R07618 (lpdA), as in step 6 of module M00009.

Further reactions
  Oxaloacetate => Phosphoenolpyruvate. ATP + Oxaloacetate <=> ADP + Phosphoenolpyruvate + CO2 (R00341, EC 4.1.1.49). Catalysed by phosphoenolpyruvate carboxykinase (ATP): pckA (EE896_01835).

Compounds on the reference map, across all species
Pyruvate; Acetyl-CoA; 2-Oxoglutarate; Oxaloacetate; Succinate; Thiamin diphosphate; Phosphoenolpyruvate; Succinyl-CoA; Fumarate; (S)-Malate; Citrate; Isocitrate; cis-Aconitate; 2-(alpha-Hydroxyethyl)thiamine diphosphate; Oxalosuccinate; 3-Carboxy-1-hydroxypropyl-ThPP; Enzyme N6-(lipoyl)lysine; Enzyme N6-(dihydrolipoyl)lysine; [Dihydrolipoyllysine-residue succinyltransferase] S-succinyldihydrolipoyllysine; [Dihydrolipoyllysine-residue acetyltransferase] S-acetyldihydrolipoyllysine

Modules complete in this genome
  Citrate cycle, first carbon oxidation, oxaloacetate => 2-oxoglutarate (M00010)
  Citrate cycle, second carbon oxidation, 2-oxoglutarate => oxaloacetate (M00011)
  Gluconeogenesis, oxaloacetate => fructose-6P (M00003)
  Citrate cycle (TCA cycle, Krebs cycle) (M00009)
  Pyruvate oxidation, pyruvate => acetyl-CoA (M00307)

Related pathways
  Glycolysis / Gluconeogenesis; Ascorbate and aldarate metabolism; Fatty acid biosynthesis; Fatty acid degradation; Oxidative phosphorylation; Arginine biosynthesis; Alanine, aspartate and glutamate metabolism; Valine, leucine and isoleucine degradation; Tyrosine metabolism; D-Amino acid metabolism; Glyoxylate and dicarboxylate metabolism
